MapMan bin: "Co-factor and vitamine metabolism > folate and vitamine K > vitamine K > 2-phytyl-1,4-naphthoquinone methyltransferase > PHYLLO;Co-factor and vitamine metabolism > folate and vitamine K > vitamine K
Species: Chlamydomonas reinhardtii
Database: MapMan bin assignment (MapMan 3, JGI v5.5)
Parent bin: "Co-factor and vitamine metabolism > folate and vitamine K > vitamine K > 2-phytyl-1,4-naphthoquinone methyltransferase > PHYLLO;Co-factor and vitamine metabolism > folate and vitamine K
Child terms with annotated genes: "Co-factor and vitamine metabolism > folate and vitamine K > vitamine K > 2-phytyl-1,4-naphthoquinone methyltransferase > PHYLLO;Co-factor and vitamine metabolism > folate and vitamine K > vitamine K > isochorismate synthase;Co-factor and vitamine metabolism (1)

"Co-factor and vitamine metabolism > folate and vitamine K > vitamine K > 2-phytyl-1,4-naphthoquinone methyltransferase > PHYLLO;Co-factor and vitamine metabolism > folate and vitamine K > vitamine K > isochorismate synthase;Co-factor and vitamine metabolism (1):
- CHLRE_16g659050v5 (uncharacterized protein)
